Ergothioneine biosynthesis in Streptomyces inhibens

Class: Amino-acid biosynthesis. Proteins placed by automatic annotation (unreviewed entries).

Member: glutamate--cysteine ligase (EC 6.3.2.2). Genes: egtA (DY245_37650, A0A371PSN8)
  L-cysteine + L-glutamate + ATP = gamma-L-glutamyl-L-cysteine + ADP + phosphate + H(+) [RHEA:13285]
Member: L-histidine N(alpha)-methyltransferase (EC 2.1.1.44). Genes: egtD (DY245_37665, A0A371PSM1)
  L-histidine + 3 S-adenosyl-L-methionine = hercynine + 3 S-adenosyl-L-homocysteine + 3 H(+) [RHEA:38471]
Member: gamma-glutamyl hercynylcysteine S-oxide synthase (EC 1.14.99.50). Genes: egtB (DY245_37655, A0A371PSN3)
  gamma-L-glutamyl-L-cysteine + hercynine + O2 = gamma-L-glutamyl-hercynylcysteine S-oxide + H2O [RHEA:42672]
Member: gamma-glutamyl hercynylcysteine S-oxide hydrolase (EC 3.5.1.118). Genes: egtC (DY245_37660, A0A371PSN5)
  gamma-L-glutamyl-hercynylcysteine S-oxide + H2O = S-(hercyn-2-yl)-L-cysteine S-oxide + L-glutamate [RHEA:42684]
